Oxidative phosphorylation in Geothermobacter hydrogeniphilus

Class: Energy metabolism. Proteins placed by automatic annotation (unreviewed entries).

Other members. Genes: B5V00_02025 (A0A1X0YCF4)
